Organism: Sisymbrium irio
Source: PlantRegMap
Method: promoter scan with the factor's binding motif, no further support

Genes with the motif in their promoter (769):
676696456, 676697804, 676697834, 676698134, 676698894, 676698940, 676699300, 676699680, 676699812, 676700186, 676700246, 676700716, 676701016, 676701362, 676701406, 676701718, 676701728, 676701818, 676702018, 676702264, 676702290, 676702604, 676702618, 676702622, 676702692,
676702990, 676703144, 676703198, 676703584, 676703784, 676704308, 676704552, 676704558, 676704600, 676704612, 676704658, 676704718, 676704842, 676705090, 676705490, 676705646, 676706128, 676706172, 676706200, 676706302, 676706348, 676706500, 676706676, 676706696, 676706732,
676707028, 676707584, 676707688, 676707700, 676707854, 676707958, 676708008, 676708022, 676708226, 676708230, 676708370, 676708438, 676708440, 676708578, 676709056, 676709090, 676709400, 676709528, 676709644, 676709692, 676709808, 676709954, 676710028, 676710416, 676710592,
676710734, 676710828, 676710906, 676710942, 676711050, 676711070, 676711220, 676711330, 676711412, 676711648, 676711672, 676711780, 676711804, 676711972, 676712274, 676712548, 676712638, 676712832, 676712982, 676713018, 676713128, 676713236, 676713352, 676713602, 676713708,
676713760, 676713788, 676714016, 676714032, 676714132, 676714302, 676714462, 676714866, 676714930, 676714984, 676715000, 676715062, 676715106, 676715394, 676715534, 676715548, 676715628, 676715702, 676715892, 676716640, 676716808, 676716850, 676716916, 676716964, 676717056,
676717578, 676717816, 676717862, 676717882, 676717928, 676718372, 676718378, 676718382, 676718448, 676718726, 676718838, 676719084, 676719158, 676719392, 676719480, 676719558, 676719694, 676719836, 676719972, 676719974, 676719980, 676720062, 676720108, 676720116, 676720210,
676720242, 676720276, 676720358, 676720424, 676720596, 676720806, 676720818, 676721152, 676721188, 676721212, 676721346, 676721386, 676721724, 676721854, 676721906, 676721934, 676722080, 676722122, 676722136, 676722308, 676722318, 676722354, 676722372, 676722492, 676722594,
676722698, 676722816, 676722818, 676723042, 676723092, 676723996, 676724122, 676724154, 676724156, 676724250, 676724448, 676724494, 676724562, 676724734, 676724844, 676724848, 676724852, 676724958, 676725022, 676725058, 676725070, 676725166, 676725268, 676725628, 676725640,
676725662, 676725664, 676725842, 676725846, 676725874, 676725880, 676726048, 676726140, 676726276, 676726292, 676726366, 676726442, 676726470, 676726656, 676726772, 676726956, 676727014, 676727072, 676727414, 676727522, 676727560, 676727864, 676727870, 676728428, 676728522,
676728670, 676728726, 676729108, 676729216, 676729342, 676729546, 676729806, 676730026, 676730050, 676730096, 676730298, 676730406, 676730416, 676730490, 676730556, 676730728, 676730750, 676730816, 676731156, 676731262, 676731412, 676731542, 676731546, 676731760, 676731836,
676731838, 676731882, 676732068, 676732460, 676732524, 676732526, 676732690, 676732734, 676732746, 676732776, 676732798, 676732872, 676732892, 676732962, 676733058, 676733106, 676733112, 676733166, 676733330, 676733332, 676733586, 676733738, 676733914, 676733986, 676733988,
676734120, 676734282, 676734356, 676734378, 676734432, 676734456, 676734604, 676735128, 676735236, 676735600, 676735966, 676735968, 676736238, 676736288, 676736458, 676736682, 676736760, 676736766, 676736946, 676736954, 676737174, 676737262, 676737276, 676737494, 676737496,
676737618, 676737758, 676737908, 676738020, 676738118, 676738128, 676738270, 676738302, 676738304, 676738322, 676738324, 676738334, 676738522, 676738596, 676738710, 676738744, 676738766, 676738768, 676738930, 676739448, 676739766, 676739894, 676740012, 676740014, 676740036,
676740068, 676740140, 676740442, 676740556, 676740566, 676740634, 676740690, 676740890, 676741030, 676741034, 676741162, 676741494, 676741522, 676741560, 676741648, 676741716, 676741774, 676741900, 676741992, 676742008, 676742216, 676742284, 676742454, 676742676, 676742954,
676743166, 676743294, 676743296, 676743376, 676743388, 676743496, 676743518, 676743520, 676743526, 676743612, 676743786, 676743942, 676743954, 676743970, 676743992, 676744248, 676744284, 676744398, 676744570, 676744764, 676744782, 676744964, 676745030, 676745062, 676745064,
676745096, 676745104, 676745366, 676745480, 676745560, 676745678, 676745810, 676745818, 676745896, 676745946, 676745982, 676746074, 676746130, 676746470, 676746672, 676746694, 676746698, 676746962, 676747144, 676747372, 676747514, 676747650, 676747752, 676748024, 676748246,
676748256, 676748316, 676748372, 676748478, 676748502, 676748560, 676748566, 676748576, 676748694, 676748810, 676748840, 676748844, 676748890, 676749044, 676749078, 676749262, 676749752, 676749810, 676750298, 676750436, 676750564, 676750712, 676750724, 676750732, 676751196,
676751262, 676751344, 676751352, 676751392, 676751430, 676751504, 676751958, 676752236, 676752258, 676752836, 676753284, 676753364, 676753522, 676753536, 676753542, 676753560, 676753688, 676753764, 676754022, 676754320, 676754590, 676754716, 676754726, 676754764, 676754806,
676754830, 676754886, 676754998, 676755000, 676755094, 676755176, 676755250, 676755254, 676755690, 676755694, 676755986, 676756214, 676756732, 676756762, 676756842, 676756952, 676757014, 676757410, 676757454, 676757612, 676757708, 676757794, 676757880, 676758522, 676758688,
676758692, 676758770, 676758808, 676758862, 676758980, 676758982, 676759074, 676759510, 676759794, 676759840, 676759882, 676760022, 676760462, 676760828, 676760860, 676761084, 676761214, 676761300, 676761340, 676761382, 676761396, 676761502, 676761694, 676761784, 676761976,
676762056, 676762150, 676762214, 676762476, 676762596, 676762682, 676762746, 676762762, 676762824, 676762944, 676763038, 676763158, 676763362, 676763424, 676763430, 676763502, 676763578, 676763662, 676763756, 676763980, 676764162, 676764244, 676764272, 676764280, 676764838,
676764868, 676764918, 676765166, 676765288, 676765532, 676765872, 676765882, 676765892, 676766026, 676766370, 676766388, 676766408, 676766540, 676766600, 676766602, 676766666, 676766714, 676766882, 676766940, 676766946, 676767036, 676767060, 676767074, 676767234, 676767254,
676767384, 676767828, 676767842, 676767934, 676767990, 676768080, 676768182, 676768194, 676768234, 676768672, 676768906, 676769050, 676769054, 676769088, 676769304, 676769832, 676769878, 676770386, 676770464, 676770508, 676770530, 676770670, 676770686, 676770732, 676770896,
676770902, 676771182, 676771190, 676771200, 676771220, 676771490, 676771600, 676771608, 676771654, 676771696, 676772232, 676772284, 676772432, 676772574, 676772736, 676773044, 676773120, 676773524, 676773540, 676773596, 676773876, 676773880, 676773930, 676773934, 676774086,
676774088, 676774090, 676774106, 676774200, 676774232, 676774336, 676774386, 676774436, 676774962, 676775132, 676775134, 676775360, 676775382, 676775564, 676775802, 676776056, 676776258, 676776608, 676776686, 676776786, 676776906, 676776912, 676777462, 676777544, 676777672,
676777790, 676778048, 676778224, 676778422, 676778578, 676778632, 676778872, 676778884, 676779078, 676779446, 676779482, 676779620, 676779652, 676779738, 676779944, 676780116, 676780128, 676780372, 676780384, 676780480, 676780522, 676780534, 676780552, 676780674, 676780676,
676780710, 676780738, 676781048, 676781078, 676781090, 676781202, 676781218, 676781320, 676781418, 676781566, 676781842, 676781942, 676782452, 676782674, 676782760, 676782808, 676782874, 676782900, 676782972, 676783032, 676783034, 676783278, 676783282, 676783356, 676783400,
676783514, 676783638, 676783668, 676783746, 676784038, 676784052, 676784054, 676784092, 676784472, 676784716, 676784736, 676785248, 676785314, 676785342, 676785424, 676785494, 676785738, 676786064, 676786110, 676786216, 676786282, 676786520, 676786680, 676786772, 676786938,
676787074, 676787098, 676787174, 676787196, 676787362, 676787464, 676787538, 676787604, 676787612, 676787742, 676787900, 676788128, 676788150, 676788668, 676788860, 676788912, 676788960, 676788972, 676789034, 676789066, 676789252, 676789276, 676789316, 676789462, 676789720,
676789876, 676789916, 676789946, 676790024, 676790080, 676790158, 676790264, 676790336, 676790378, 676790380, 676790454, 676790656, 676790714, 676790732, 676790928, 676791094, 676791298, 676791398, 676791540, 676791848, 676791888, 676791966, 676791974, 676792034, 676792342,
676792508, 676792586, 676792588, 676792652, 676792762, 676792876, 676792930, 676793182, 676793338, 676793466, 676793494, 676793614, 676793650, 676793744, 676793750, 676794262, 676794368, 676795020, 676795024

Regulon: 676727272 targets
